Calvin-Benson-Bassham cycle

Organism: Zea mays Il14H
Source: MaizeGDB_E2P2_Il14H E2P2 pathway table (computationally predicted pathway/genome database)

Identifier: CALVIN-PWY
Synonyms: photosynthetic dark reactions; photosynthetic CO2 fixation; reductive pentose phosphate pathway; Calvin cycle; photosynthesis - dark reaction; carbon fixation; Calvin-Benson cycle
Pathway class: Autotrophic CO2 Fixation; Sugar Biosynthesis
Evidence in the reference record: computational

Summary (from the reference record of this pathway):
General Information: Rubisco (ribulose bisphosphate carboxylase/oxygenase) is a bifunctional enzyme that catalyzes both the carboxylation and oxygenation of D-ribulose-1,5-bisphosphate (RuBP). The carboxylation process is generally known as CO2 fixation (this pathway) whereas the oxygenation process is known as photorespiration (photorespiration). This pathway is the only pathway in plants that can catalyze the net fixation of CO2. Indeed, globally through the action of the metabolic process, three molecules CO2 are combined along with one Pi into a three-carbon sugar phosphate (D-glyceraldehyde 3-phosphate and glycerone phosphate, which interconvert and are also known as triose-P). This cycle occurs in the stroma of the chloroplasts. It is composed of 13 reactions catalyzed by 11 enzymes. The pathway has three distinct phases: (i) one of the major steps of the pathway is the carboxylation of RuBP by Rubisco into two molecules of 3-phospho-D-glycerate; (ii) the reduction of 3-phospho-D-glycerate into triose-P; and (iii) the regeneration of the primary acceptor RuBP. As a result, it takes three turns of the cycle to generate one net molecule of triose-P. This triose-P can have several fates: it can be used (i) to generate more RuBP (five turns of the cycle will generate an additional RuBP molecule if triose-P is reinvested); (ii) to produce starch in the chloroplast (see starch biosynthesis); (iii) to produce sucrose (see PWYQT-4428); or (iv) to be converted into 3-phospho-D-glycerate, thereby generating ATP and reductant [NAD(P)H] (Note: the latter two conversions occur in the cytosol and require triose-P to be exported from the chloroplast via the phosphate translocator in exchange from Pi from the cytosol). The Calvin cycle has many regulatory points of control, some of which are reviewed in. Three factors will be noted here that determine the rate of cycling of the pathway: (i) the rate of utilization of triose-P for the synthesis of carbohydrates and other compounds, (ii) light by way of the electron transport at the level of the redox regulation by the thioredoxin system, the modulation of enzymatic activity by NADPH and ATP, and changes in stromal pH and Mg2+; and (iii) the regulation of Rubisco by CO2 (of which the regulation by CPDQT-10 is an element; see CA1P biosynthesis).

Reactions in order:
1. glycerone phosphate + D-glyceraldehyde 3-phosphate <=> β-D-fructofuranose 1,6-bisphosphate (EC 4.1.2.13; F16ALDOLASE-RXN)
   enzyme: fructose-bisphosphate aldolase, encoded by Zm00028ab063380, Zm00028ab128930, Zm00028ab147560, Zm00028ab206670, Zm00028ab328660, Zm00028ab343500, Zm00028ab374970, Zm00028ab396630, Zm00028ab418890
   follows step 9
2. β-D-fructofuranose 1,6-bisphosphate + H2O => β-D-fructofuranose 6-phosphate + phosphate (EC 3.1.3.11; F16BDEPHOS-RXN; location: periplasm (sensu Gram-negative Bacteria), cytosol)
   enzyme: fructose-bisphosphatase, encoded by Zm00028ab012110, Zm00028ab150010, Zm00028ab357770, Zm00028ab399740
3. β-D-fructofuranose 6-phosphate + D-glyceraldehyde 3-phosphate <=> D-erythrose 4-phosphate + D-xylulose 5-phosphate (EC 2.2.1.1; 2TRANSKETO-RXN)
   enzyme: transketolase, encoded by Zm00028ab088360, Zm00028ab388020
4. D-xylulose 5-phosphate <=> D-ribulose 5-phosphate (EC 5.1.3.1; RIBULP3EPIM-RXN)
   enzyme: ribulose-phosphate 3-epimerase, encoded by Zm00028ab005470, Zm00028ab326140, Zm00028ab412870
   follows step 12
5. D-ribulose 5-phosphate + ATP => H+ + D-ribulose-1,5-bisphosphate + ADP (EC 2.7.1.19; PHOSPHORIBULOKINASE-RXN)
   enzyme: phosphoribulokinase, encoded by Zm00028ab072860, Zm00028ab193620, Zm00028ab258920
   follows step 13
6. D-ribulose-1,5-bisphosphate + CO2 + H2O => 2 3-phospho-D-glycerate + 2 H+ (EC 4.1.1.39; RIBULOSE-BISPHOSPHATE-CARBOXYLASE-RXN)
   enzyme: ribulose-bisphosphate carboxylase, encoded by Zm00028ab049180, Zm00028ab050920, Zm00028ab084320, Zm00028ab094200, Zm00028ab132840, Zm00028ab132870, Zm00028ab162130, Zm00028ab162220, Zm00028ab162310, Zm00028ab203190, Zm00028ab351130
7. 3-phospho-D-glycerate + ATP <=> 3-phospho-D-glyceroyl phosphate + ADP (EC 2.7.2.3; PHOSGLYPHOS-RXN)
   enzyme: phosphoglycerate kinase, encoded by Zm00028ab048080, Zm00028ab154020, Zm00028ab239400, Zm00028ab299570, Zm00028ab361990
8. 3-phospho-D-glyceroyl phosphate + NADPH + H+ => D-glyceraldehyde 3-phosphate + phosphate + NADP+ (EC 1.2.1.13; 1.2.1.13-RXN)
   enzyme: glyceraldehyde-3-phosphate dehydrogenase (NADP(+)) (phosphorylating), encoded by Zm00028ab002400, Zm00028ab082030, Zm00028ab436160, Zm00028ab436240, Zm00028ab436320
9. D-glyceraldehyde 3-phosphate <=> glycerone phosphate (EC 5.3.1.1; TRIOSEPISOMERIZATION-RXN)
   enzyme: triose-phosphate isomerase, encoded by Zm00028ab051460, Zm00028ab105830, Zm00028ab127030, Zm00028ab259920, Zm00028ab268420, Zm00028ab327520, Zm00028ab328190, Zm00028ab344720, Zm00028ab355050, Zm00028ab377500
10. D-sedoheptulose 1,7-bisphosphate <=> glycerone phosphate + D-erythrose 4-phosphate (EC 4.1.2.13; SEDOBISALDOL-RXN)
   no enzyme is linked to this step in the database
11. H2O + D-sedoheptulose 1,7-bisphosphate => D-sedoheptulose 7-phosphate + phosphate (EC 3.1.3.37; SEDOHEPTULOSE-BISPHOSPHATASE-RXN)
   enzyme: sedoheptulose-bisphosphatase, encoded by Zm00028ab150910
12. D-sedoheptulose 7-phosphate + D-glyceraldehyde 3-phosphate <=> D-ribose 5-phosphate + D-xylulose 5-phosphate (EC 2.2.1.1; 1TRANSKETO-RXN)
   enzyme: transketolase, encoded by Zm00028ab088360, Zm00028ab388020
13. D-ribose 5-phosphate <=> D-ribulose 5-phosphate (EC 5.3.1.6; RIB5PISOM-RXN)
   enzyme: ribose-5-phosphate isomerase, encoded by Zm00028ab029590, Zm00028ab167260, Zm00028ab219730, Zm00028ab308900

Genes (57): Zm00028ab063380, Zm00028ab128930, Zm00028ab147560, Zm00028ab206670, Zm00028ab328660, Zm00028ab343500, Zm00028ab374970, Zm00028ab396630, Zm00028ab418890, Zm00028ab012110, Zm00028ab150010, Zm00028ab357770, Zm00028ab399740, Zm00028ab088360, Zm00028ab388020, Zm00028ab005470, Zm00028ab326140, Zm00028ab412870, Zm00028ab072860, Zm00028ab193620, Zm00028ab258920, Zm00028ab049180, Zm00028ab050920, Zm00028ab084320, Zm00028ab094200, Zm00028ab132840, Zm00028ab132870, Zm00028ab162130, Zm00028ab162220, Zm00028ab162310, Zm00028ab203190, Zm00028ab351130, Zm00028ab048080, Zm00028ab154020, Zm00028ab239400, Zm00028ab299570, Zm00028ab361990, Zm00028ab002400, Zm00028ab082030, Zm00028ab436160, Zm00028ab436240, Zm00028ab436320, Zm00028ab051460, Zm00028ab105830, Zm00028ab127030, Zm00028ab259920, Zm00028ab268420, Zm00028ab327520, Zm00028ab328190, Zm00028ab344720, Zm00028ab355050, Zm00028ab377500, Zm00028ab150910, Zm00028ab029590, Zm00028ab167260, Zm00028ab219730, Zm00028ab308900
